KDO(2)-lipid A biosynthesis in Vibrio ouci

Class: Glycolipid biosynthesis. Proteins placed by automatic annotation (unreviewed entries).

Sub-pathway: KDO(2)-lipid A from CMP-3-deoxy-D-manno-octulosonate and lipid IV(A)
Step 3 of 4: Kdo2-lipid IVA acyltransferase (EC 2.3.1.241). Genes: lpxL (ELS82_03140, A0A4Y8WJ59)
  an alpha-Kdo-(2->4)-alpha-Kdo-(2->6)-lipid IVA + a fatty acyl-[ACP] = an alpha-Kdo-(2->4)-alpha-Kdo-(2->6)-(acyl)-lipid IVA + holo-[ACP] [RHEA:69396]
Step 4 of 4: acyl-Kdo2-lipid IVA acyltransferase (EC 2.3.1.243). Genes: msbB (ELS82_03245, A0A4Y8WL14)
  an alpha-Kdo-(2->4)-alpha-Kdo-(2->6)-(acyl)-lipid IVA + a fatty acyl-[ACP] = an alpha-Kdo-(2->4)-alpha-Kdo-(2->6)-lipid A + holo-[ACP] [RHEA:69400]

Not placed at a step:
Other members. Genes: acpP (ELS82_01575, A0A4Y8WL81)
